Guanine degradation in Metarhizium guizhouense ARSEF 977

Class: Purine metabolism. Proteins placed by automatic annotation (unreviewed entries).

Sub-pathway: xanthine from guanine
Step 1 of 1: guanine deaminase (EC 3.5.4.3). Genes: MGU_08572 (A0A0B4GNL4), MGU_02650 (A0A0B4H669)
  guanine + H2O + H(+) = xanthine + NH4(+) [RHEA:14665]
